Organism: Sorghum bicolor
Source: MapMan bin assignment (PLAZA 5.0)

Genes assigned to this bin (9):
- LOC8060162 (very-long-chain 3-oxoacyl-CoA reductase 1)
- LOC8060163 (very-long-chain 3-oxoacyl-CoA reductase 1)
- LOC8070611 (very-long-chain 3-oxoacyl-CoA reductase 1)
- LOC8072816 (very-long-chain 3-oxoacyl-CoA reductase-like protein At1g24470)
- LOC8072821 (very-long-chain 3-oxoacyl-CoA reductase 1)
- LOC8072824 (very-long-chain 3-oxoacyl-CoA reductase 1)
- LOC8072827 (very-long-chain 3-oxoacyl-CoA reductase-like protein At1g24470)
- LOC8080595 (very-long-chain 3-oxoacyl-CoA reductase 1)
- LOC8082647 (very-long-chain 3-oxoacyl-CoA reductase-like protein At1g24470)

MapMan bin: Lipid metabolism > fatty acid biosynthesis > endoplasmic reticulum-localized fatty acid elongase (FAE) system > fatty acid elongation complex > 3-ketoacyl-CoA reductase (KCR)
Identifier: 5.1.6.1.1
Parent bin: Lipid metabolism > fatty acid biosynthesis > endoplasmic reticulum-localized fatty acid elongase (FAE) system > fatty acid elongation complex
